A KEGG organism pathway
Organism: Bradyrhizobium huanghuaihaiense CB3035
The steps and any description are KEGG's general ones. This genome's genes are matched to them by orthology.
Only part of this genome's gene assignments is listed here.

Reactions
* L-Glutamine => Carbamoyl phosphate. 2 ATP + L-Glutamine + HCO3- + H2O <=> 2 ADP + Orthophosphate + L-Glutamate + Carbamoyl phosphate (R00575, EC 6.3.5.5). Catalysed by carbamoyl-phosphate synthase large subunit: carB (N2603_06875); carbamoyl-phosphate synthase small subunit: carA (N2603_06910).
* Orotate + 5-Phospho-alpha-D-ribose 1-diphosphate <=> Orotidine 5'-phosphate. Orotidine 5'-phosphate + Diphosphate <=> Orotate + 5-Phospho-alpha-D-ribose 1-diphosphate (R01870, EC 2.4.2.10). Catalysed by orotate phosphoribosyltransferase: pyrE (N2603_03660).
* Orotidine 5'-phosphate => UMP. Orotidine 5'-phosphate <=> UMP + CO2 (R00965, EC 4.1.1.23). Catalysed by orotidine-5'-phosphate decarboxylase: pyrF (N2603_00770).
* dUTP => dUMP. dUTP + H2O <=> dUMP + Diphosphate (R02100, EC 3.6.1.23). Catalysed by dUTP diphosphatase: dut (N2603_00365).
* dTMP => dTDP. ATP + dTMP <=> ADP + dTDP (R02094, EC 2.7.4.9). Catalysed by dTMP kinase: tmk (N2603_22225).
* UMP => Uridine. UMP + H2O <=> Uridine + Orthophosphate (R00963, EC 3.1.3.5). Catalysed by 5'/3'-nucleotidase: surE (N2603_21690).
* dUMP => dUDP. ATP + dUMP <=> ADP + dUDP (R02098, EC 2.7.4.9). Catalysed by dTMP kinase: tmk.
* dUMP => Deoxyuridine. dUMP + H2O <=> Deoxyuridine + Orthophosphate (R02102, EC 3.1.3.5). Catalysed by 5'/3'-nucleotidase: surE.
* dTMP => Thymidine. dTMP + H2O <=> Thymidine + Orthophosphate (R01569, EC 3.1.3.5). Catalysed by 5'/3'-nucleotidase: surE.
* dTTP => dTMP. dTTP + H2O <=> dTMP + Diphosphate (R11323, EC 3.6.1.9). Catalysed by nucleoside triphosphate diphosphatase: mazG (N2603_22030).
* UTP => UMP. UTP + H2O <=> UMP + Diphosphate (R00662, EC 3.6.1.9). Catalysed by nucleoside triphosphate diphosphatase: mazG.
* CTP => CMP. CTP + H2O <=> CMP + Diphosphate (R00515, EC 3.6.1.9). Catalysed by nucleoside triphosphate diphosphatase: mazG.
* CMP => Cytidine. CMP + H2O <=> Cytidine + Orthophosphate (R00511, EC 3.1.3.5). Catalysed by 5'/3'-nucleotidase: surE.
* dCMP => Deoxycytidine. dCMP + H2O <=> Deoxycytidine + Orthophosphate (R01664, EC 3.1.3.5). Catalysed by 5'/3'-nucleotidase: surE.
* 3'-UMP => Uridine. 3'-UMP + H2O <=> Uridine + Orthophosphate (R01877, EC 3.1.3.6). Catalysed by 5'/3'-nucleotidase: surE.
* 3'-CMP => Cytidine. 3'-CMP + H2O <=> Cytidine + Orthophosphate (R02370, EC 3.1.3.6). Catalysed by 5'/3'-nucleotidase: surE.

Name of this pathway: Pyrimidine metabolism - Bradyrhizobium huanghuaihaiense CB3035
KEGG pathway bhua00240
Class: Metabolism > Nucleotide metabolism
